One subsystem of AGORA2 Bifidobacterium animalis ERR2221337, a genome-scale metabolic model of Bifidobacterium animalis ERR2221337, version 2.01: 7 reactions and 6 genes.

1. acyl-carrier protein synthase, EC 2.7.8.7
   apoprotein + CoA -> acyl carrier protein + H+ + adenosine 3,5-bismonophosphate(4-)  (cytosol)
   Genes: ERR2221337.contigs.RAST.CDS.856

2. 2 dehydropantoate 2 reductase, EC 1.1.1.169
   2-Dehydropantoate + H+ + NADPH <-> NADP+ + (R)-Pantoate  (cytosol)
   Genes: ERR2221337.contigs.RAST.CDS.690 or ERR2221337.contigs.RAST.CDS.454

3. Pantothenate Kinase, EC 2.7.1.33
   ATP + (R)-Pantothenate -> D-4-Phosphopantothenate + ADP + H+  (cytosol)
   Genes: ERR2221337.contigs.RAST.CDS.1613

4. Phosphopantothenate-Cysteine Ligase, EC 6.3.2.-, 6.3.2.5
   D-4-Phosphopantothenate + ATP + L-cysteine -> N-((R)-4-Phosphopantothenoyl)-L-cysteine + AMP + H+ + Diphosphate  (cytosol)

5. Phosphopantothenoylcysteine Decarboxylase, EC 4.1.1.36
   N-((R)-4-Phosphopantothenoyl)-L-cysteine + H+ -> CO2 + Pantetheine 4-phosphate  (cytosol)

6. Phosphopantetheine Adenylyltransferase (Ec 2.7.7.3)
   ATP + H+ + Pantetheine 4-phosphate -> Dephospho-CoA + Diphosphate  (cytosol)
   Genes: ERR2221337.contigs.RAST.CDS.816

7. Dephospho Coenzyme A Kinase, EC 2.7.1.24
   ATP + Dephospho-CoA -> ADP + CoA + H+  (cytosol)
   Genes: ERR2221337.contigs.RAST.CDS.1189

Subsystem: CoA synthesis